Organism: Populus trichocarpa
Source: MapMan bin assignment (PLAZA 5.0)

Genes assigned to this bin (2):
- LOC7467595 (E3 ubiquitin-protein ligase SGR9, amyloplastic)
- LOC7491963 (E3 ubiquitin-protein ligase SGR9, amyloplastic)

MapMan bin: External stimuli response > gravity > sensing and signalling > ubiquitin protein ligase (SGR9)
Identifier: 26.3.1.1
Parent bin: External stimuli response > gravity > sensing and signalling
